Organism: Naegleria gruberi. Proteins placed by automatic annotation (unreviewed entries).

Sub-pathway: D-ribose 5-phosphate from beta-D-ribopyranose
Step 2 of 2: ribokinase (EC 2.7.1.15). Genes: NAEGRDRAFT_80125 (D2VIX8)
  D-ribose + ATP = D-ribose 5-phosphate + ADP + H(+) [RHEA:13697]

Pathway: D-ribose degradation (carbohydrate metabolism) in Naegleria gruberi.
